Pathway: Terpenoid backbone biosynthesis - Thermosynechococcus sp. NK55
KEGG pathway thn00900
Organism: Thermosynechococcus sp. NK55 (Prokaryotes > Bacteria > Cyanobacteriota > Thermosynechococcus)
The steps and any description are KEGG's general ones. This genome's genes are matched to them by orthology.
Class: Metabolism > Metabolism of terpenoids and polyketides

Terpenoids, also known as isoprenoids, are a large class of natural products consisting of isoprene (C5) units. There are two biosynthetic pathways, the mevalonate pathway and the non-mevalonate pathway or the MEP/DOXP pathway, for the terpenoid building blocks: isopentenyl diphosphate (IPP) and dimethylallyl diphosphate (DMAPP). The action of prenyltransferases then generates higher-order building blocks: geranyl diphosphate (GPP), farsenyl diphosphate (FPP), and geranylgeranyl diphosphate (GGPP), which are the precursors of monoterpenoids (C10), sesquiterpenoids (C15), and diterpenoids (C20), respectively. Condensation of these building blocks gives rise to the precursors of sterols (C30) and carotenoids (C40). The MEP/DOXP pathway is absent in higher animals and fungi, but in green plants the MEP/DOXP and mevalonate pathways co-exist in separate cellular compartments. The MEP/DOXP pathway, operating in the plastids, is responsible for the formation of essential oil monoterpenes and linalyl acetate, some sesquiterpenes, diterpenes, and carotenoids and phytol. The mevalonate pathway, operating in the cytosol, gives rise to triterpenes, sterols, and most sesquiterpenes.

## C5 isoprenoid biosynthesis, non-mevalonate pathway (module M00096, complete in this genome)
1. D-Glyceraldehyde 3-phosphate + Pyruvate <=> 1-Deoxy-D-xylulose 5-phosphate. Pyruvate + D-Glyceraldehyde 3-phosphate <=> 1-Deoxy-D-xylulose 5-phosphate + CO2 (R05636, EC 2.2.1.7). Catalysed by 1-deoxy-D-xylulose-5-phosphate synthase: dxs (NK55_01580).
2. 1-Deoxy-D-xylulose 5-phosphate => 2-C-Methyl-D-erythritol 4-phosphate. 2-C-Methyl-D-erythritol 4-phosphate + NADP+ <=> 1-Deoxy-D-xylulose 5-phosphate + NADPH + H+ (R05688, EC 1.1.1.267). Catalysed by 1-deoxy-D-xylulose-5-phosphate reductoisomerase: ispC (NK55_01960).
3. 2-C-Methyl-D-erythritol 4-phosphate => 4-(Cytidine 5'-diphospho)-2-C-methyl-D-erythritol. 2-C-Methyl-D-erythritol 4-phosphate + CTP <=> 4-(Cytidine 5'-diphospho)-2-C-methyl-D-erythritol + Diphosphate (R05633, EC 2.7.7.60). Catalysed by 2-C-methyl-D-erythritol 4-phosphate cytidylyltransferase: ispD (NK55_00015).
4. 4-(Cytidine 5'-diphospho)-2-C-methyl-D-erythritol => 2-Phospho-4-(cytidine 5'-diphospho)-2-C-methyl-D-erythritol. 4-(Cytidine 5'-diphospho)-2-C-methyl-D-erythritol + ATP <=> 2-Phospho-4-(cytidine 5'-diphospho)-2-C-methyl-D-erythritol + ADP (R05634, EC 2.7.1.148). Catalysed by 4-diphosphocytidyl-2-C-methyl-D-erythritol kinase: ispE (NK55_08655).
5. 2-Phospho-4-(cytidine 5'-diphospho)-2-C-methyl-D-erythritol => 2-C-Methyl-D-erythritol 2,4-cyclodiphosphate. 2-Phospho-4-(cytidine 5'-diphospho)-2-C-methyl-D-erythritol <=> 2-C-Methyl-D-erythritol 2,4-cyclodiphosphate + CMP (R05637, EC 4.6.1.12). Catalysed by 2-C-methyl-D-erythritol 2,4-cyclodiphosphate synthase: ispF (NK55_08180).
6. 2-C-Methyl-D-erythritol 2,4-cyclodiphosphate => 1-Hydroxy-2-methyl-2-butenyl 4-diphosphate. 2-C-Methyl-D-erythritol 2,4-cyclodiphosphate + 2 Reduced ferredoxin <=> 1-Hydroxy-2-methyl-2-butenyl 4-diphosphate + H2O + 2 Oxidized ferredoxin (R08689, EC 1.17.7.1). Catalysed by (E)-4-hydroxy-3-methylbut-2-enyl-diphosphate synthase: ispG (NK55_00215). Alternatively: 1-Hydroxy-2-methyl-2-butenyl 4-diphosphate + H2O + Oxidized flavodoxin <=> 2-C-Methyl-D-erythritol 2,4-cyclodiphosphate + Reduced flavodoxin (R10859, EC 1.17.7.3). Catalysed by (E)-4-hydroxy-3-methylbut-2-enyl-diphosphate synthase: ispG.
7. 1-Hydroxy-2-methyl-2-butenyl 4-diphosphate => Isopentenyl diphosphate. 1-Hydroxy-2-methyl-2-butenyl 4-diphosphate + 2 Reduced ferredoxin + 2 H+ <=> Isopentenyl diphosphate + 2 Oxidized ferredoxin + H2O (R05884, EC 1.17.7.4). Catalysed by 4-hydroxy-3-methylbut-2-en-1-yl diphosphate reductase: ispH (NK55_01950).
8. Isopentenyl diphosphate <=> Dimethylallyl diphosphate (R01123, EC 5.3.3.2). Catalysed by isopentenyl-diphosphate Delta-isomerase: fni (NK55_02460).

## C10-C20 isoprenoid biosynthesis, bacteria (module M00364, complete in this genome)
1. Dimethylallyl diphosphate + Isopentenyl diphosphate => Geranyl diphosphate. Dimethylallyl diphosphate + Isopentenyl diphosphate <=> Diphosphate + Geranyl diphosphate (R01658, EC 2.5.1.1). Catalysed by geranylgeranyl diphosphate synthase, type II: crtE (NK55_09395).
2. Geranyl diphosphate + Isopentenyl diphosphate => trans,trans-Farnesyl diphosphate. Geranyl diphosphate + Isopentenyl diphosphate <=> Diphosphate + trans,trans-Farnesyl diphosphate (R02003, EC 2.5.1.10). Catalysed by geranylgeranyl diphosphate synthase, type II: crtE.
3. trans,trans-Farnesyl diphosphate + Isopentenyl diphosphate => Geranylgeranyl diphosphate. trans,trans-Farnesyl diphosphate + Isopentenyl diphosphate <=> Diphosphate + Geranylgeranyl diphosphate (R02061, EC 2.5.1.29). Catalysed by geranylgeranyl diphosphate synthase, type II: crtE.

## Further reactions
* trans-Anhydromevalonate 5-phosphate => Isopentenyl phosphate. trans-Anhydromevalonate 5-phosphate <=> Isopentenyl phosphate + CO2 (R12895, EC 4.1.1.126). Catalysed by flavin prenyltransferase: ubiX (NK55_02000).
* 1-Hydroxy-2-methyl-2-butenyl 4-diphosphate => Dimethylallyl diphosphate. Dimethylallyl diphosphate + 2 Oxidized ferredoxin + H2O <=> 1-Hydroxy-2-methyl-2-butenyl 4-diphosphate + 2 Reduced ferredoxin + 2 H+ (R08210, EC 1.17.7.4). Catalysed by 4-hydroxy-3-methylbut-2-en-1-yl diphosphate reductase: ispH.
* Geranyl diphosphate => all-trans-Nonaprenyl diphosphate. Geranyl diphosphate + 7 Isopentenyl diphosphate <=> all-trans-Nonaprenyl diphosphate + 7 Diphosphate (R09250, EC 2.5.1.84). Catalysed by all-trans-nonaprenyl-diphosphate synthase: sdsA (NK55_05445).
* trans,trans-Farnesyl diphosphate => di-trans,poly-cis-Undecaprenyl diphosphate. trans,trans-Farnesyl diphosphate + 8 Isopentenyl diphosphate <=> di-trans,poly-cis-Undecaprenyl diphosphate + 8 Diphosphate (R06447, EC 2.5.1.31). Catalysed by undecaprenyl diphosphate synthase: uppS (NK55_05475).
* Geranylgeranyl diphosphate => Phytyl diphosphate. Geranylgeranyl diphosphate + 3 H+ + 3 NADPH <=> Phytyl diphosphate + 3 NADP+ (R02063, EC 1.3.1.83). Catalysed by geranylgeranyl diphosphate/geranylgeranyl-bacteriochlorophyllide a reductase: chlP (NK55_09970).
* Geranylgeranyl diphosphate => all-trans-Nonaprenyl diphosphate. Geranylgeranyl diphosphate + 5 Isopentenyl diphosphate <=> all-trans-Nonaprenyl diphosphate + 5 Diphosphate (R09251, EC 2.5.1.85). Catalysed by all-trans-nonaprenyl-diphosphate synthase: sdsA.

## Compounds on the reference map, across all species
Pyruvate; Acetyl-CoA; D-Glyceraldehyde 3-phosphate; Isopentenyl diphosphate; Dimethylallyl diphosphate; Acetoacetyl-CoA; Geranyl diphosphate; Geranylgeranyl diphosphate; (S)-3-Hydroxy-3-methylglutaryl-CoA; (R)-Mevalonate; trans,trans-Farnesyl diphosphate; (R)-5-Phosphomevalonate; (2E,6E)-Farnesol; (R)-5-Diphosphomevalonate; all-trans-Hexaprenyl diphosphate; cis-1,4-Polyisoprene; 2-trans,6-trans-Farnesal; all-trans-Nonaprenyl diphosphate; all-trans-Octaprenyl diphosphate; all-trans-Heptaprenyl diphosphate; Protein C-terminal S-farnesyl-L-cysteine; di-trans,poly-cis-Undecaprenyl diphosphate; Protein C-terminal S-farnesyl-L-cysteine methyl ester; Phytyl diphosphate; ditrans,polycis-Polyprenyl diphosphate; Polyprenol; 2-C-Methyl-D-erythritol 4-phosphate; 4-(Cytidine 5'-diphospho)-2-C-methyl-D-erythritol; 2-Phospho-4-(cytidine 5'-diphospho)-2-C-methyl-D-erythritol; 1-Deoxy-D-xylulose 5-phosphate; 2-C-Methyl-D-erythritol 2,4-cyclodiphosphate; 1-Hydroxy-2-methyl-2-butenyl 4-diphosphate; Isoprene; 2-cis,6-trans-Farnesyl diphosphate; all-trans-Decaprenyl diphosphate; trans,octacis-Decaprenyl diphosphate; Farnesylcysteine; 2-cis,6-cis-Farnesyl diphosphate; tritrans,heptacis-Undecaprenyl diphosphate; trans,polycis-Polyprenyl diphosphate; S-Farnesyl protein; trans,trans-Farnesyl phosphate; Isopentenyl phosphate; (R)-Mevalonate 3-phosphate; (R)-Mevalonate 3,5-bisphosphate; trans-Anhydromevalonate 5-phosphate

## Modules complete in this genome
* C10-C20 isoprenoid biosynthesis, bacteria (M00364)
* C5 isoprenoid biosynthesis, non-mevalonate pathway (M00096)

## Related pathways
* Glycolysis / Gluconeogenesis; Steroid biosynthesis; Ubiquinone and other terpenoid-quinone biosynthesis; Cysteine and methionine metabolism; Carotenoid biosynthesis; Sesquiterpenoid and triterpenoid biosynthesis
